Pyridoxine 5'-phosphate biosynthesis in Pangasianodon hypophthalmus

Class: Cofactor biosynthesis. Proteins placed by automatic annotation (unreviewed entries).

Sub-pathway: pyridoxine 5'-phosphate from D-erythrose 4-phosphate
Step 3 of 5: phosphoserine transaminase (EC 2.6.1.52). Genes: PHYPO_G00139480 (A0A5N5KCR2)
  O-phospho-L-serine + 2-oxoglutarate = 3-phosphooxypyruvate + L-glutamate [RHEA:14329]
  4-(phosphooxy)-L-threonine + 2-oxoglutarate = (R)-3-hydroxy-2-oxo-4-phosphooxybutanoate + L-glutamate [RHEA:16573]
